A KEGG organism pathway
Organism: Kaistella flava (ex Peng et al. 2021) (Prokaryotes > Bacteria > Bacteroidota > Kaistella)
Projected from a reference pathway through KEGG orthologs, so not all of it need apply to this organism.
Only part of this genome's gene assignments is listed here.

[Reaction sequence 1]
1) Dimethylallyl diphosphate + Isopentenyl diphosphate => Geranyl diphosphate. Dimethylallyl diphosphate + Isopentenyl diphosphate <=> Diphosphate + Geranyl diphosphate (R01658, EC 2.5.1.1). Catalysed by geranylgeranyl diphosphate synthase, type II: Q73A0000_07420.
2) Geranyl diphosphate + Isopentenyl diphosphate => trans,trans-Farnesyl diphosphate. Geranyl diphosphate + Isopentenyl diphosphate <=> Diphosphate + trans,trans-Farnesyl diphosphate (R02003, EC 2.5.1.10). Catalysed by geranylgeranyl diphosphate synthase, type II: Q73A0000_07420.
3) trans,trans-Farnesyl diphosphate + Isopentenyl diphosphate => Geranylgeranyl diphosphate. trans,trans-Farnesyl diphosphate + Isopentenyl diphosphate <=> Diphosphate + Geranylgeranyl diphosphate (R02061, EC 2.5.1.29). Catalysed by geranylgeranyl diphosphate synthase, type II: Q73A0000_07420.

[Reaction sequence 2 (genes listed for only part of it)]
1) Acetyl-CoA <=> Acetoacetyl-CoA. 2 Acetyl-CoA <=> CoA + Acetoacetyl-CoA (R00238, EC 2.3.1.9). Catalysed by acetyl-CoA C-acetyltransferase: Q73A0000_04500.
2) Acetoacetyl-CoA + Acetyl-CoA => (S)-3-Hydroxy-3-methylglutaryl-CoA. Reaction R01978.
3) (S)-3-Hydroxy-3-methylglutaryl-CoA => (R)-Mevalonate. Reaction R02082.
4) (R)-Mevalonate => (R)-5-Phosphomevalonate. ATP + (R)-Mevalonate <=> ADP + (R)-5-Phosphomevalonate (R02245, EC 2.7.1.36). Catalysed by mevalonate kinase: Q73A0000_04490.
5) (R)-5-Phosphomevalonate => (R)-5-Diphosphomevalonate. Reaction R03245.
6) (R)-5-Diphosphomevalonate => Isopentenyl diphosphate. ATP + (R)-5-Diphosphomevalonate <=> ADP + Orthophosphate + Isopentenyl diphosphate + CO2 (R01121, EC 4.1.1.33). Catalysed by diphosphomevalonate decarboxylase: Q73A0000_15865.
7) Isopentenyl diphosphate <=> Dimethylallyl diphosphate (R01123, EC 5.3.3.2). Catalysed by isopentenyl-diphosphate Delta-isomerase: Q73A0000_16630.

[Further reactions]
* (S)-3-Hydroxy-3-methylglutaryl-CoA <=> (R)-Mevalonate. (R)-Mevalonate + CoA + 2 NAD+ <=> (S)-3-Hydroxy-3-methylglutaryl-CoA + 2 NADH + 2 H+ (R02081, EC 1.1.1.88). Catalysed by hydroxymethylglutaryl-CoA reductase: Q73A0000_14130.
* trans,trans-Farnesyl diphosphate => di-trans,poly-cis-Undecaprenyl diphosphate. trans,trans-Farnesyl diphosphate + 8 Isopentenyl diphosphate <=> di-trans,poly-cis-Undecaprenyl diphosphate + 8 Diphosphate (R06447, EC 2.5.1.31). Catalysed by undecaprenyl diphosphate synthase: Q73A0000_13715.
* trans,trans-Farnesyl diphosphate => all-trans-Octaprenyl diphosphate. trans,trans-Farnesyl diphosphate + 5 Isopentenyl diphosphate <=> all-trans-Octaprenyl diphosphate + 5 Diphosphate (R09248, EC 2.5.1.90). Catalysed by octaprenyl-diphosphate synthase: Q73A0000_03630.

The pathway described above: Terpenoid backbone biosynthesis - Kaistella flava (ex Peng et al. 2021)
KEGG pathway kfa00900
Class: Metabolism > Metabolism of terpenoids and polyketides

[Modules complete in this genome]
* C10-C20 isoprenoid biosynthesis, bacteria (M00364)
